A KEGG organism pathway
Organism: Hoeflea alexandrii (Prokaryotes > Bacteria > Alphaproteobacteria > Hoeflea)
Derived from the reference map by orthology, which does not show that the pathway is active here.
Only part of this genome's gene assignments is listed here.

Reactions
* L-Methionine => S-Adenosyl-L-methionine. Orthophosphate + Diphosphate + S-Adenosyl-L-methionine <=> ATP + L-Methionine + H2O (R00177, EC 2.5.1.6). Catalysed by S-adenosylmethionine synthetase: metK (ABWH89_01795).

This pathway is Biosynthesis of various plant secondary metabolites - Hoeflea alexandrii.
KEGG pathway hoax00999
Class: Metabolism > Biosynthesis of other secondary metabolites
